Clusters of the STRING functional association network
Organism: Phaseolus vulgaris
Each line gives the genes, then the name.

V7AE01_PHAVU, V7B2G9_PHAVU, V7B8Y0_PHAVU, V7B8Y8_PHAVU, V7BCP9_PHAVU, V7BEP1_PHAVU, V7BLM2_PHAVU, V7BM22_PHAVU, V7CAH6_PHAVU, V7CGE0_PHAVU, V7CGG6_PHAVU -> CDP-alcohol phosphatidyltransferase, and Cytidylyltransferase family
V7AE01_PHAVU, V7B8Y0_PHAVU, V7BCP9_PHAVU, V7BLM2_PHAVU, V7CAH6_PHAVU -> CDP-alcohol phosphatidyltransferase, and Cytidylyltransferase family
V7AF11_PHAVU, V7AN46_PHAVU, V7AR36_PHAVU, V7AWN6_PHAVU, V7AXG9_PHAVU, V7AZF2_PHAVU, V7B3A2_PHAVU, V7B533_PHAVU, V7B5L5_PHAVU, V7B655_PHAVU, V7B6D2_PHAVU, V7B6W0_PHAVU, V7B714_PHAVU, V7B952_PHAVU, V7BEX4_PHAVU, V7BFX5_PHAVU, V7BGW0_PHAVU, V7BKF3_PHAVU, V7BKJ9_PHAVU, V7BKP4_PHAVU, V7BMT1_PHAVU, V7BN39_PHAVU, V7BVH4_PHAVU, V7BWP5_PHAVU, V7C075_PHAVU, V7C8P9_PHAVU, V7CDX4_PHAVU, V7CF69_PHAVU, V7CFD1_PHAVU, V7CJ93_PHAVU, V7CKV0_PHAVU, V7CNT5_PHAVU, V7CPN5_PHAVU, V7CPP4_PHAVU, V7CTT0_PHAVU, V7CVW2_PHAVU, V7CVX2_PHAVU, V7CXS6_PHAVU, PHAVU_L005200g -> Phospholipid/glycerol acyltransferase, and Alditol phosphate metabolic process
V7AF11_PHAVU, V7AN46_PHAVU, V7AR36_PHAVU, V7B3A2_PHAVU, V7B533_PHAVU, V7B5L5_PHAVU, V7B655_PHAVU, V7B6D2_PHAVU, V7B6W0_PHAVU, V7B952_PHAVU, V7BEX4_PHAVU, V7BFX5_PHAVU, V7BGW0_PHAVU, V7BKF3_PHAVU, V7BKJ9_PHAVU, V7BKP4_PHAVU, V7BMT1_PHAVU, V7BN39_PHAVU, V7BWP5_PHAVU, V7C075_PHAVU, V7CF69_PHAVU, V7CJ93_PHAVU, V7CKV0_PHAVU, V7CNT5_PHAVU, V7CPN5_PHAVU, V7CTT0_PHAVU, V7CVW2_PHAVU, PHAVU_L005200g -> Phospholipid/glycerol acyltransferase, and Glycerol-3-phosphate dehydrogenase, NAD-dependent
V7AN46_PHAVU, V7AR36_PHAVU, V7B3A2_PHAVU, V7B5L5_PHAVU, V7B655_PHAVU, V7B6D2_PHAVU, V7B952_PHAVU, V7BFX5_PHAVU, V7BGW0_PHAVU, V7BKF3_PHAVU, V7BKJ9_PHAVU, V7BMT1_PHAVU, V7CJ93_PHAVU, V7CKV0_PHAVU, PHAVU_L005200g -> glycerol-3-phosphate 2-O-acyltransferase activity, and Alditol catabolic process
V7AN46_PHAVU, V7AR36_PHAVU, V7B3A2_PHAVU, V7B5L5_PHAVU, V7B655_PHAVU, V7BFX5_PHAVU, V7BGW0_PHAVU, V7BKF3_PHAVU, V7CJ93_PHAVU, PHAVU_L005200g -> glycerol-3-phosphate 2-O-acyltransferase activity, and Alpha-glycerophosphate oxidase, C-terminal
V7AN46_PHAVU, V7AR36_PHAVU, V7B655_PHAVU, V7BFX5_PHAVU, V7BKF3_PHAVU -> Alpha-glycerophosphate oxidase, C-terminal, and Carbohydrate kinase, FGGY
V7ASN1_PHAVU, V7AX88_PHAVU, V7B376_PHAVU, V7B9I8_PHAVU, V7BU45_PHAVU -> EF-1 guanine nucleotide exchange domain, and Elongation factor 1-gamma, plant
V7AF11_PHAVU, V7B6W0_PHAVU, V7BEX4_PHAVU, V7BKP4_PHAVU, V7BN39_PHAVU, V7BWP5_PHAVU, V7CF69_PHAVU, V7CNT5_PHAVU, V7CTT0_PHAVU, V7CVW2_PHAVU -> Acyltransferase C-terminus, and Phosphatidic acid biosynthetic process
V7BEX4_PHAVU, V7BKP4_PHAVU, V7BN39_PHAVU, V7BWP5_PHAVU, V7CF69_PHAVU -> Lysophospholipid acyltransferase activity
V7AWN6_PHAVU, V7AXG9_PHAVU, V7AZF2_PHAVU, V7CDX4_PHAVU, V7CFD1_PHAVU, V7CVX2_PHAVU -> CDP-glycerol diphosphatase activity, and Nudix N-terminal
V7AN93_PHAVU, V7AZV6_PHAVU, V7B0A3_PHAVU, V7B2F6_PHAVU, V7B3Y0_PHAVU, V7BCE5_PHAVU, V7BF40_PHAVU, V7BGG2_PHAVU, V7BLR6_PHAVU, V7BM89_PHAVU, V7BN00_PHAVU, V7BUV9_PHAVU, V7C185_PHAVU, V7C5R1_PHAVU, V7C831_PHAVU, V7CQQ1_PHAVU, V7CSI7_PHAVU, V7CY63_PHAVU -> Phosphatidylcholine biosynthetic process, and Ethanolamine-phosphate cytidylyltransferase
V7AN93_PHAVU, V7AZV6_PHAVU, V7B0A3_PHAVU, V7B2F6_PHAVU, V7BCE5_PHAVU, V7BGG2_PHAVU, V7BLR6_PHAVU, V7BUV9_PHAVU, V7C185_PHAVU, V7C5R1_PHAVU, V7CQQ1_PHAVU -> CDP-choline pathway, and Nodulation protein S (NodS)
V7AN93_PHAVU, V7AZV6_PHAVU, V7BGG2_PHAVU, V7BLR6_PHAVU, V7CQQ1_PHAVU -> CDP-choline pathway
O24320_PHAVU, V7AEG7_PHAVU, V7APC2_PHAVU, V7APJ1_PHAVU, V7APJ6_PHAVU, V7APJ9_PHAVU, V7APW9_PHAVU, V7AQ22_PHAVU, V7AQA4_PHAVU, V7AS97_PHAVU, V7ASA9_PHAVU, V7ASB5_PHAVU, V7ATG3_PHAVU, V7ATG9_PHAVU, V7AZR4_PHAVU, V7BB59_PHAVU, V7BBJ7_PHAVU, V7BCE3_PHAVU, V7BFI1_PHAVU, V7BGT3_PHAVU, V7BJH8_PHAVU, V7BM23_PHAVU, V7BNL6_PHAVU, V7BQB7_PHAVU, V7BRN0_PHAVU, V7BWS3_PHAVU, V7BX14_PHAVU, V7BYP4_PHAVU, V7BZ83_PHAVU, V7BZB7_PHAVU, V7BZF7_PHAVU, V7BZK0_PHAVU, V7C0Q5_PHAVU, V7C2I2_PHAVU, V7C680_PHAVU, V7CAQ7_PHAVU, V7CGY1_PHAVU, V7CKR3_PHAVU, V7CPZ8_PHAVU, V7CX87_PHAVU -> Oxylipin biosynthesis, and Alpha-dioxygenase
O24320_PHAVU, V7AEG7_PHAVU, V7APC2_PHAVU, V7APJ1_PHAVU, V7APJ6_PHAVU, V7APJ9_PHAVU, V7APW9_PHAVU, V7AQ22_PHAVU, V7AQA4_PHAVU, V7AS97_PHAVU, V7ASA9_PHAVU, V7ATG3_PHAVU, V7ATG9_PHAVU, V7AZR4_PHAVU, V7BBJ7_PHAVU, V7BCE3_PHAVU, V7BFI1_PHAVU, V7BJH8_PHAVU, V7BNL6_PHAVU, V7BQB7_PHAVU, V7BX14_PHAVU, V7BYP4_PHAVU, V7BZB7_PHAVU, V7BZF7_PHAVU, V7BZK0_PHAVU, V7C2I2_PHAVU, V7C680_PHAVU, V7CKR3_PHAVU, V7CPZ8_PHAVU -> Oxylipin biosynthesis
O24320_PHAVU, V7AEG7_PHAVU, V7APC2_PHAVU, V7APJ6_PHAVU, V7APJ9_PHAVU, V7APW9_PHAVU, V7AQ22_PHAVU, V7AS97_PHAVU, V7ATG3_PHAVU, V7AZR4_PHAVU, V7BBJ7_PHAVU, V7BCE3_PHAVU, V7BFI1_PHAVU, V7BJH8_PHAVU, V7BNL6_PHAVU, V7BQB7_PHAVU, V7BYP4_PHAVU, V7BZB7_PHAVU, V7BZF7_PHAVU, V7BZK0_PHAVU, V7C2I2_PHAVU, V7C680_PHAVU, V7CKR3_PHAVU, V7CPZ8_PHAVU -> Oxylipin biosynthesis
V7AEG7_PHAVU, V7APC2_PHAVU, V7APJ6_PHAVU, V7APW9_PHAVU, V7AQ22_PHAVU, V7AZR4_PHAVU, V7BBJ7_PHAVU, V7BCE3_PHAVU, V7BFI1_PHAVU, V7BJH8_PHAVU, V7BNL6_PHAVU, V7BQB7_PHAVU, V7BYP4_PHAVU, V7BZB7_PHAVU, V7BZF7_PHAVU, V7C2I2_PHAVU, V7C680_PHAVU, V7CKR3_PHAVU, V7CPZ8_PHAVU -> Oxylipin biosynthesis, and Alpha-dioxygenase
V7AEG7_PHAVU, V7BBJ7_PHAVU, V7BCE3_PHAVU, V7BFI1_PHAVU, V7BJH8_PHAVU, V7BNL6_PHAVU, V7BQB7_PHAVU, V7BYP4_PHAVU, V7BZB7_PHAVU, V7C2I2_PHAVU, V7C680_PHAVU, V7CKR3_PHAVU, V7CPZ8_PHAVU -> Oxylipin biosynthesis, and Alpha-dioxygenase
V7AEG7_PHAVU, V7BFI1_PHAVU, V7BQB7_PHAVU, V7BYP4_PHAVU, V7BZB7_PHAVU, V7C2I2_PHAVU, V7CKR3_PHAVU -> Mixed, incl. Alpha-dioxygenase, and Linoleate 13S-lipoxygenase activity
V7ASB5_PHAVU, V7BB59_PHAVU, V7BGT3_PHAVU, V7BRN0_PHAVU, V7BWS3_PHAVU, V7BZ83_PHAVU, V7CAQ7_PHAVU -> Mixed, incl. Caffeine metabolism, and Negative regulation of MAPK cascade
V7AF31_PHAVU, V7AJ22_PHAVU, V7AJV7_PHAVU, V7AR25_PHAVU, V7AV45_PHAVU, V7B379_PHAVU, V7B6R9_PHAVU, V7B9P9_PHAVU, V7B9X0_PHAVU, V7BFC5_PHAVU, V7BK71_PHAVU, V7BSP8_PHAVU, V7BVE1_PHAVU, V7BW00_PHAVU, V7C0V0_PHAVU, V7C4V3_PHAVU, V7C832_PHAVU, V7C8F8_PHAVU, V7C8W2_PHAVU, V7CAP7_PHAVU, V7CB53_PHAVU, V7CE74_PHAVU, V7CFQ8_PHAVU, V7CFX4_PHAVU, V7CG23_PHAVU, V7CHF7_PHAVU, V7CIB6_PHAVU, V7CIM1_PHAVU, V7CIP1_PHAVU, V7CT95_PHAVU, V7CUL7_PHAVU, V7CV68_PHAVU, V7CWV8_PHAVU -> Oxidoreductase Oye-like, and Abscisic acid metabolic process
V7AF31_PHAVU, V7AJ22_PHAVU, V7AJV7_PHAVU, V7AR25_PHAVU, V7AV45_PHAVU, V7B379_PHAVU, V7B9X0_PHAVU, V7BFC5_PHAVU, V7C0V0_PHAVU, V7C4V3_PHAVU, V7C8W2_PHAVU, V7CAP7_PHAVU, V7CB53_PHAVU, V7CFQ8_PHAVU, V7CFX4_PHAVU, V7CG23_PHAVU, V7CIB6_PHAVU, V7CT95_PHAVU, V7CUL7_PHAVU, V7CV68_PHAVU, V7CWV8_PHAVU -> Oxidoreductase Oye-like, and Allene oxide cyclase
V7AF31_PHAVU, V7AR25_PHAVU, V7B379_PHAVU, V7BFC5_PHAVU, V7C0V0_PHAVU, V7C4V3_PHAVU, V7C8W2_PHAVU, V7CAP7_PHAVU, V7CB53_PHAVU, V7CFX4_PHAVU, V7CIB6_PHAVU, V7CT95_PHAVU, V7CUL7_PHAVU, V7CV68_PHAVU, V7CWV8_PHAVU -> Oxidoreductase Oye-like, and Allene oxide cyclase
V7AYF2_PHAVU, V7B0Y7_PHAVU, V7BBN5_PHAVU, V7BL11_PHAVU, V7D2E0_PHAVU -> Ribonuclease III, and Carboxyterminal post-translational modifications of tubulin
V7AF31_PHAVU, V7AR25_PHAVU, V7B379_PHAVU, V7C0V0_PHAVU, V7C4V3_PHAVU, V7C8W2_PHAVU, V7CAP7_PHAVU, V7CFX4_PHAVU, V7CIB6_PHAVU, V7CV68_PHAVU -> Allene oxide cyclase, and Oxidoreductase Oye-like
V7C0V0_PHAVU, V7C4V3_PHAVU, V7CAP7_PHAVU, V7CFX4_PHAVU, V7CV68_PHAVU -> Allene oxide cyclase, and Oxidoreductase Oye-like
V7B6R9_PHAVU, V7B9P9_PHAVU, V7BK71_PHAVU, V7BSP8_PHAVU, V7BVE1_PHAVU, V7BW00_PHAVU, V7C832_PHAVU, V7C8F8_PHAVU, V7CE74_PHAVU, V7CHF7_PHAVU, V7CIM1_PHAVU, V7CIP1_PHAVU -> Abscisic acid metabolic process
V7B6R9_PHAVU, V7B9P9_PHAVU, V7BK71_PHAVU, V7BSP8_PHAVU, V7BVE1_PHAVU, V7BW00_PHAVU, V7CIM1_PHAVU -> Apocarotenoid biosynthetic process
ipK2, ipK3, V7AGU1_PHAVU, V7ANG3_PHAVU, V7AQY9_PHAVU, V7ARY7_PHAVU, V7AT20_PHAVU, V7AUX3_PHAVU, V7AVG4_PHAVU, V7AVW6_PHAVU, V7AWL3_PHAVU, V7AYE8_PHAVU, V7AYF3_PHAVU, V7B121_PHAVU, V7B1R7_PHAVU, V7B4C0_PHAVU, V7B717_PHAVU, V7B866_PHAVU, V7B8A9_PHAVU, V7BA80_PHAVU, V7BAX1_PHAVU, V7BBC2_PHAVU, V7BC62_PHAVU, V7BCL6_PHAVU, V7BCM3_PHAVU, V7BCQ0_PHAVU, V7BFM8_PHAVU, V7BH90_PHAVU, V7BJZ3_PHAVU, V7BNB7_PHAVU, V7BRB0_PHAVU, V7BSI5_PHAVU, V7C1G2_PHAVU, V7C547_PHAVU, V7C6V7_PHAVU, V7C8L8_PHAVU, V7C8R0_PHAVU, V7C8Y5_PHAVU, V7CEU5_PHAVU, V7CF56_PHAVU, V7CGC1_PHAVU, V7CH55_PHAVU, V7CJI5_PHAVU, V7CKV8_PHAVU, V7CL25_PHAVU, V7CLG3_PHAVU, V7CNQ4_PHAVU, V7CQE2_PHAVU, V7CRK9_PHAVU, V7CRM5_PHAVU, V7CTN3_PHAVU, V7CV84_PHAVU, V7CZD4_PHAVU, V7CZU6_PHAVU, V7D159_PHAVU, V7D1I2_PHAVU, V7D1X8_PHAVU -> Inositol phosphate metabolism
V7AGU1_PHAVU, V7ANG3_PHAVU, V7AQY9_PHAVU, V7ARY7_PHAVU, V7AT20_PHAVU, V7AVG4_PHAVU, V7AVW6_PHAVU, V7AYE8_PHAVU, V7B1R7_PHAVU, V7B717_PHAVU, V7B866_PHAVU, V7B8A9_PHAVU, V7BA80_PHAVU, V7BAX1_PHAVU, V7BBC2_PHAVU, V7BCL6_PHAVU, V7BCM3_PHAVU, V7BCQ0_PHAVU, V7BFM8_PHAVU, V7BH90_PHAVU, V7BJZ3_PHAVU, V7BRB0_PHAVU, V7BSI5_PHAVU, V7C547_PHAVU, V7C6V7_PHAVU, V7C8L8_PHAVU, V7C8R0_PHAVU, V7C8Y5_PHAVU, V7CF56_PHAVU, V7CH55_PHAVU, V7CKV8_PHAVU, V7CLG3_PHAVU, V7CNQ4_PHAVU, V7CQE2_PHAVU, V7CRK9_PHAVU, V7CRM5_PHAVU, V7CV84_PHAVU, V7CZD4_PHAVU, V7CZU6_PHAVU, V7D1I2_PHAVU, V7D1X8_PHAVU -> Inositol phosphate metabolism
V7ANG3_PHAVU, V7AQY9_PHAVU, V7AVW6_PHAVU, V7B1R7_PHAVU, V7B717_PHAVU, V7B866_PHAVU, V7B8A9_PHAVU, V7BA80_PHAVU, V7BAX1_PHAVU, V7BBC2_PHAVU, V7BCL6_PHAVU, V7BCM3_PHAVU, V7BFM8_PHAVU, V7BRB0_PHAVU, V7C6V7_PHAVU, V7CF56_PHAVU, V7CH55_PHAVU, V7CKV8_PHAVU, V7CNQ4_PHAVU, V7CRK9_PHAVU, V7CRM5_PHAVU, V7CZD4_PHAVU, V7CZU6_PHAVU, V7D1X8_PHAVU -> Phosphatidylinositol signaling system
V7ANG3_PHAVU, V7AQY9_PHAVU, V7AVW6_PHAVU, V7B1R7_PHAVU, V7B717_PHAVU, V7B866_PHAVU, V7B8A9_PHAVU, V7BAX1_PHAVU, V7BCL6_PHAVU, V7BCM3_PHAVU, V7BFM8_PHAVU, V7C6V7_PHAVU, V7CF56_PHAVU, V7CH55_PHAVU, V7CKV8_PHAVU, V7CNQ4_PHAVU, V7CZU6_PHAVU, V7D1X8_PHAVU -> Phosphatidylinositol signaling system
V7AQY9_PHAVU, V7AVW6_PHAVU, V7B1R7_PHAVU, V7B717_PHAVU, V7B8A9_PHAVU, V7BAX1_PHAVU, V7BCL6_PHAVU, V7C6V7_PHAVU, V7CF56_PHAVU, V7CH55_PHAVU, V7CKV8_PHAVU, V7CNQ4_PHAVU -> Mixed, incl. PTEN, phosphatase domain, and phosphatidylinositol-4-phosphate phosphatase activity
V7AQY9_PHAVU, V7AVW6_PHAVU, V7B717_PHAVU, V7C6V7_PHAVU, V7CH55_PHAVU, V7CKV8_PHAVU, V7CNQ4_PHAVU -> phosphatidylinositol-4-phosphate phosphatase activity, and Phosphatidylinositol kinase
V7ADZ2_PHAVU, V7AIU1_PHAVU, V7AMU6_PHAVU, V7ATH5_PHAVU, V7AY64_PHAVU, V7B1D2_PHAVU, V7B595_PHAVU, V7BAT4_PHAVU, V7BDD4_PHAVU, V7BF46_PHAVU, V7BHJ9_PHAVU, V7BJN9_PHAVU, V7BSF3_PHAVU, V7BW71_PHAVU, V7C9H3_PHAVU, V7CDG1_PHAVU, V7CXL3_PHAVU, V7CZS2_PHAVU, V7D0Y9_PHAVU -> Mixed, incl. De novo CTP biosynthetic process, and RNA polymerase sigma-70 region 2
V7ADZ2_PHAVU, V7AIU1_PHAVU, V7AY64_PHAVU, V7B1D2_PHAVU, V7B595_PHAVU, V7BHJ9_PHAVU, V7BSF3_PHAVU, V7C9H3_PHAVU, V7CZS2_PHAVU, V7D0Y9_PHAVU -> RNA polymerase sigma-70 region 2, and Peptide chain release factor 2
V7AGU1_PHAVU, V7ARY7_PHAVU, V7AT20_PHAVU, V7AVG4_PHAVU, V7AYE8_PHAVU, V7BCQ0_PHAVU, V7BH90_PHAVU, V7C547_PHAVU, V7C8L8_PHAVU, V7C8R0_PHAVU, V7CLG3_PHAVU -> Synthesis of PIPs at the late endosome membrane
V7ARY7_PHAVU, V7AT20_PHAVU, V7AYE8_PHAVU, V7BCQ0_PHAVU, V7C8L8_PHAVU, V7C8R0_PHAVU -> Phosphatidylinositol-4-phosphate 5-Kinase, and Polyphosphoinositide phosphatase Fig4-like
V7ADZ2_PHAVU, V7AIU1_PHAVU, V7BHJ9_PHAVU, V7BSF3_PHAVU, V7C9H3_PHAVU -> RNA polymerase sigma-70 region 2, and Nucleoside binding
